GMP biosynthesis in Rhizoctonia solani

Class: Purine metabolism. Proteins placed by automatic annotation (unreviewed entries).

Sub-pathway: GMP from XMP (L-Gln route)
Step 1 of 1: GMP synthase (glutamine-hydrolyzing) (EC 6.3.5.2). Genes: guaA (RSOLAG22IIIB_07306, A0A0K6FMM7)
  XMP + L-glutamine + ATP + H2O = GMP + L-glutamate + AMP + diphosphate + 2 H(+) [RHEA:11680]
